Amino Acid Metabolism in Microbulbifer marinus CGMCC 1 10657
Subsystem of EMBL GEMs Microbulbifer marinus CGMCC 1 10657, a genome-scale metabolic model of Microbulbifer marinus CGMCC 1 10657. It holds 5 reactions and 6 genes.
The model file names no subsystems; reactions are grouped by the subsystem or pathway that their identifiers have in BiGG, VMH, KEGG or MetaCyc, so a group may be only a fragment of its pathway.

1. L-alanine dehydrogenase, EC 1.4.1.1
   L-Alanine + H2O + Nicotinamide adenine dinucleotide -> H+ + Nicotinamide adenine dinucleotide - reduced + Ammonium + Pyruvate  (cytosol)
   Genes: WP_091388949.1

2. Carboxyspermidine dehydrogenase, EC 1.5.1.43
   L-Aspartate 4-semialdehyde + H+ + Nicotinamide adenine dinucleotide phosphate - reduced + Putrescine -> H2O + Nicotinamide adenine dinucleotide phosphate + Carboxyspermidine  (cytosol)
   Genes: WP_091390764.1

3. Carboxynorspermidine decarboxylase, EC 4.1.1.96
   H+ + Carboxyspermidine -> CO2 + Spermidine  (cytosol)
   Genes: WP_091390766.1

4. Ornithine transacetylase, EC 2.3.1.35
   N2-Acetyl-L-ornithine + L-Glutamate <-> N-Acetyl-L-glutamate + Ornithine  (cytosol)
   Genes: WP_091386156.1 or WP_091387191.1

5. Phosphoserine:homoserine phosphotransferase
   L-Homoserine + O-Phospho-L-serine -> O-Phospho-L-homoserine + L-Serine  (cytosol)
   Genes: WP_091387681.1

Genes: WP_091388949.1, WP_091390766.1, WP_091390764.1, WP_091386156.1, WP_091387191.1, WP_091387681.1